Organism: Sorghum bicolor
Source: MapMan bin assignment (PLAZA 5.0)

Genes assigned to this bin (3):
- LOC8072545 (kinesin-like protein KIN-10C)
- LOC8063570 (kinesin-like protein KIN-10B)
- LOC8056418 (kinesin-like protein KIN-10A)

MapMan bin: Cytoskeleton organisation > microtubular network > Kinesin microtubule-based motor protein activities > motor protein (Kinesin-10)
Identifier: 20.1.3.9
Parent bin: Cytoskeleton organisation > microtubular network > Kinesin microtubule-based motor protein activities
